FoxO signaling pathway - Solea senegalensis (Senegalese sole)
KEGG pathway ssen04068
Organism: Solea senegalensis (Senegalese sole) (Eukaryotes > Animals > Fishes > other Teleostei)
Derived from the reference map by orthology, which does not show that the pathway is active here.
Class: Environmental Information Processing > Signal transduction

[Interactions and regulation (reference wiring, genes placed by orthology)]
tgfb1a group (tgfb1a, tgfb2, tgfb5, tgfb3, 122759683 [TGFB3]) activates tgfbr1b group (tgfbr1b, tgfbr2l, 122775221 [TGFBR2], 122786700 [TGFBR2]).
tgfbr1b group activates smad3b/122772534 [SMAD3].
ADP activates stk11.
stk11 activates prkaa1 group (prkaa1, prkaa2, prkab1a, prkab1b, prkab2, prkag3b, prkag3a, prkag1, 122759054 [PRKAG], 122772381 [PRKAG]) and foxo1a group (foxo1a, foxo3a, foxo3b, foxo6b, foxo4, 122780167 [FOXO1], 122774824 [FOXO6]) by phosphorylation.
prkaa1 group activates foxo1a group by phosphorylation.
AMP activates stk11.
smad10a/smad4a/122769811 [SMAD4] activates smad3b/122772534 [SMAD3].
mapk10 group (mapk10, mapk9, mapk8a, 122761317 [JNK], 122780575 [JNK]) activates foxo1a group by phosphorylation.
122768189 [STK4] activates foxo1a group by phosphorylation.
nlk2/nlk1 inhibits foxo1a group by phosphorylation.
igf1/122776793 [IGF1] activates igf1ra/122772252 [IGF1R].
igf1ra/122772252 [IGF1R] activates irs2a group (irs2a, irs2b, irs4b, si:ch73-335l21.1, si:ch211-284e13.4).
irs2a group activates pik3cb group (pik3cb, pik3cd, pik3r1, 122769560 [PIK3CA_B_D], 122781096 [PIK3CA_B_D], 122764952 [PIK3R1_2_3]).
pik3cb group activates Phosphatidylinositol-3,4,5-trisphosphate.
Phosphatidylinositol-3,4,5-trisphosphate activates pdpk1b.
pdpk1b activates ikbkb/122759323 [IKBKA]/122782266 [IKBKA], akt1 group (akt1, akt2, akt3a, 122779817 [AKT]) and sgk2b group (sgk2b, sgk1, sgk2a, sgk3, si:ch211-195b13.1) by phosphorylation.
sgk2b group inhibits foxo1a group by phosphorylation.
akt1 group activates ikbkb/122759323 [IKBKA]/122782266 [IKBKA] by phosphorylation.
akt1 group inhibits foxo1a group by phosphorylation.
ikbkb/122759323 [IKBKA]/122782266 [IKBKA] inhibits foxo1a group by phosphorylation.
ikbkb/122759323 [IKBKA]/122782266 [IKBKA] inhibits ptenb/122781753 [PTEN].
ptenb/122781753 [PTEN] inhibits Phosphatidylinositol-3,4,5-trisphosphate by dephosphorylation.
insb/ins activates insra/122780300 [INSR].
insra/122780300 [INSR] activates irs2a group.
setd7 inhibits foxo1a group by methylation.
L-Glutamate activates grm1a/122782935 [GRM1].
grm1a/122782935 [GRM1] binds 122770575 [HOMER] and agap2/122768718 [AGAP2].
122770575 [HOMER] indirectly activates pik3cb group.
agap2/122768718 [AGAP2] indirectly activates pik3cb group.
122785986 [IL6] indirectly activates stat3.
stat3 activates foxo1a group.
il10 indirectly activates stat3.
csnk1e/122785207 [CSNK1E] activates foxo1a group by phosphorylation.
mapk12b group (mapk12b, mapk11, mapk14b, mapk12a, mapk14a, mapk13, zgc:171775) activates foxo1a group by phosphorylation.
cdk2 inhibits foxo1a group by phosphorylation.
prmt1 activates foxo1a group by methylation.
usp7 inhibits foxo1a group.
foxo1a group induces expression of ccnb1/ccnb2/ccnb3, ccnd1 group (ccnd1, ccndx, 122776506 [CCND1], 122766831 [CCND2], 122775413 [CCND2]), ccng2/122769578 [CCNG2], cdkn2, cdkn1d/cdkn1a, cdpf1/cdkn1bb, plk1 group (plk1, plk2b, plk3, plk4), gadd45gb.1 group (gadd45gb.1, gadd45ga, gadd45aa, gadd45ab, 122758392 [GADD45], 122780935 [GADD45], 122782525 [GADD45]), faslg/cd40lg, 122782014 [BCL2L11], tnfsf10/122783147 [TNFSF10], bcl6ab/bcl6aa, bnip4/zgc:73226, gabarapa group (gabarapa, 122762332 [GABARAP], 122772883 [GABARAP], zgc:92606), cat, sod2, atm, pck1/pck2, g6pc3/g6pc1a.2/g6pc1a.1, il7r/122776419 [IL7R], klf2b/122780350 [KLF2], s1pr1/s1pr4, rag1/rag2 and fbxo32/fbxo25.
egf activates egfra/122769592 [EGFR].
egfra/122769592 [EGFR] activates 122760214 [GRB2].
122760214 [GRB2] activates sos2/122770819 [SOS].
sos2/122770819 [SOS] activates 122775945 [HRAS]/122775750 [KRAS]/zgc:55558.
122775945 [HRAS]/122775750 [KRAS]/zgc:55558 activates braf/raf1a/araf.
braf/raf1a/araf activates map2k1/map2k2a by phosphorylation.
map2k1/map2k2a activates mapk1/mapk3 by phosphorylation.
mapk1/mapk3 inhibits foxo1a group by phosphorylation.

[Genes]
pik3cb (122762441): phosphatidylinositol-4,5-bisphosphate 3-kinase catalytic subunit alpha/beta/delta [K00922; EC 2.7.1.153]
122769560: phosphatidylinositol-4,5-bisphosphate 3-kinase catalytic subunit alpha/beta/delta [K00922; EC 2.7.1.153]
pik3cd (122777616): phosphatidylinositol-4,5-bisphosphate 3-kinase catalytic subunit alpha/beta/delta [K00922; EC 2.7.1.153]
122781096: phosphatidylinositol-4,5-bisphosphate 3-kinase catalytic subunit alpha/beta/delta [K00922; EC 2.7.1.153]
g6pc3 (122759357): glucose-6-phosphatase [K01084; EC 3.1.3.9]
g6pc1a.2 (122759371): glucose-6-phosphatase [K01084; EC 3.1.3.9]
g6pc1a.1 (122759372): glucose-6-phosphatase [K01084; EC 3.1.3.9]
ptenb (122759073): phosphatidylinositol-3,4,5-trisphosphate 3-phosphatase and dual-specificity protein phosphatase PTEN [K01110; EC 3.1.3.16, 3.1.3.48, 3.1.3.67]
122781753: phosphatidylinositol-3,4,5-trisphosphate 3-phosphatase and dual-specificity protein phosphatase PTEN [K01110; EC 3.1.3.16, 3.1.3.48, 3.1.3.67]
pck1 (122768767): phosphoenolpyruvate carboxykinase, cytosolic [GTP] [K01596; EC 4.1.1.32]
pck2 (122773367): phosphoenolpyruvate carboxykinase [GTP], mitochondrial [K01596; EC 4.1.1.32]
cdk2 (122767658): cyclin-dependent kinase 2 [K02206; EC 2.7.11.22]
pik3r1 (122758161): phosphatidylinositol 3-kinase regulatory subunit alpha isoform X1 [K02649]
122764952: phosphatidylinositol 3-kinase regulatory subunit gamma isoform X1 [K02649]
122775945: GTPase HRas [K02833]
122770819: son of sevenless [K03099]
sos2 (122782851): son of sevenless [K03099]
cat (122775997): catalase [K03781; EC 1.11.1.6]
skp2 (122758576): F-box and leucine-rich repeat protein 1 (S-phase kinase-associated protein 2) [K03875]
s1pr1 (122780658): sphingosine 1-phosphate receptor 1 [K04288]
s1pr4 (122780506): sphingosine 1-phosphate receptor 4 [K04293]
egf (122778301): pro-epidermal growth factor [K04357]
122769592: melanoma receptor tyrosine-protein kinase-like isoform X1 [K04361; EC 2.7.10.1]
egfra (122770192): epidermal growth factor receptor isoform X1 [K04361; EC 2.7.10.1]
122760214: growth factor receptor-bound protein 2-like [K04364]
braf (122766159): serine/threonine-protein kinase B-raf isoform X1 [K04365; EC 2.7.11.1]
raf1a (122776778): raf-1 proto-oncogene, serine/threonine kinase a isoform X1 [K04366; EC 2.7.11.1]
map2k1 (122775740): dual specificity mitogen-activated protein kinase kinase 1 [K04368; EC 2.7.12.2]
map2k2a (122781086): dual specificity mitogen-activated protein kinase kinase 2a [K04369; EC 2.7.12.2]
mapk1 (122769688): mitogen-activated protein kinase 1 [K04371; EC 2.7.11.24]
mapk3 (122784921): mitogen-activated protein kinase 3 [K04371; EC 2.7.11.24]
tgfbr2l (122764845): TGF-beta receptor type-2 isoform X1 [K04388; EC 2.7.11.30]
122775221: TGF-beta receptor type-2-like [K04388; EC 2.7.11.30]
122786700: TGF-beta receptor type-2-like [K04388; EC 2.7.11.30]
faslg (122762115): tumor necrosis factor ligand superfamily member 6 [K04389]
cd40lg (122778162): CD40 ligand [K04389]
gadd45gb.1 (122758190): growth arrest and DNA-damage-inducible protein [K04402]
122758392: growth arrest and DNA-damage-inducible protein [K04402]
gadd45ga (122769104): growth arrest and DNA-damage-inducible protein [K04402]
gadd45aa (122776484): growth arrest and DNA-damage-inducible protein [K04402]
122780935: growth arrest and DNA-damage-inducible protein [K04402]
gadd45ab (122781199): growth arrest and DNA-damage-inducible protein [K04402]
122782525: growth arrest and DNA-damage-inducible protein [K04402]
122768189: serine/threonine-protein kinase 4-like [K04411]
mapk10 (122758191): mitogen-activated protein kinase 10 isoform X1 [K04440; EC 2.7.11.24]
122761317: mitogen-activated protein kinase 8 isoform X1 [K04440; EC 2.7.11.24]
mapk9 (122778368): mitogen-activated protein kinase 9 [K04440; EC 2.7.11.24]
122780575: mitogen-activated protein kinase 8-like [K04440; EC 2.7.11.24]
mapk8a (122781986): mitogen-activated protein kinase 8 isoform X1 [K04440; EC 2.7.11.24]
mapk12b (122766959): mitogen-activated protein kinase 12b [K04441; EC 2.7.11.24]
mapk11 (122766961): mitogen-activated protein kinase 11 [K04441; EC 2.7.11.24]
mapk14b (122767630): mitogen-activated protein kinase 14B [K04441; EC 2.7.11.24]
mapk12a (122775763): mitogen-activated protein kinase 12 [K04441; EC 2.7.11.24]
mapk14a (122777114): mitogen-activated protein kinase 14A isoform X1 [K04441; EC 2.7.11.24]
mapk13 (122777639): mitogen-activated protein kinase 13 [K04441; EC 2.7.11.24]
zgc:171775 (122777856): STKc_p38 domain-containing protein isoform X1 [K04441; EC 2.7.11.24]
akt1 (122762191): RAC-alpha serine/threonine-protein kinase isoform X1 [K04456; EC 2.7.11.1]
akt2 (122773275): RAC-beta serine/threonine-protein kinase [K04456; EC 2.7.11.1]
122779817: RAC-beta serine/threonine-protein kinase-like [K04456; EC 2.7.11.1]
akt3a (122781615): RAC-gamma serine/threonine-protein kinase isoform X1 [K04456; EC 2.7.11.1]
122759323: inhibitor of nuclear factor kappa-B kinase subunit alpha-like isoform X1 [K04467; EC 2.7.11.10]
122782266: inhibitor of nuclear factor kappa-B kinase subunit alpha-like [K04467; EC 2.7.11.10]
nlk2 (122773774): serine/threonine-protein kinase NLK [K04468; EC 2.7.11.24]
nlk1 (122785400): nemo-like kinase, type 1 [K04468; EC 2.7.11.24]
ep300a (122761436): E1A/CREB-binding protein [K04498; EC 2.3.1.48]
crebbpa (122771215): E1A/CREB-binding protein [K04498; EC 2.3.1.48]
crebbpb (122784927): E1A/CREB-binding protein [K04498; EC 2.3.1.48]
ep300b (122785810): E1A/CREB-binding protein [K04498; EC 2.3.1.48]
122769811: mothers against decapentaplegic homolog 4 [K04501]
smad10a (122786380): mothers against decapentaplegic homolog 4 [K04501]
smad4a (122787103): mothers against decapentaplegic homolog 4 [K04501]
ccnd1 (122776245): G1/S-specific cyclin-D1 [K04503]
122776506: G1/S-specific cyclin-D1 [K04503]
insb (122778685): preproinsulin b isoform X1 [K04526]
ins (122779138): insulin [K04526]
insra (122768741): insulin receptor a [K04527; EC 2.7.10.1]
122780300: insulin receptor-like [K04527; EC 2.7.10.1]
sod2 (122783977): superoxide dismutase, Fe-Mn family [K04564; EC 1.15.1.1]
122782935: metabotropic glutamate receptor 1-like [K04603]
grm1a (122784448): metabotropic glutamate receptor 1 isoform X1 [K04603]
tgfbr1b (122768473): TGF-beta receptor type-1b [K04674; EC 2.7.11.30]
cdkn2 (122770538): cyclin-dependent kinase inhibitor 2B [K04685]
stat3 (122785609): signal transducer and activator of transcription 3 [K04692]
tnfsf10 (122769486): tumor necrosis factor ligand superfamily member 10 [K04721]
122783147: tumor necrosis factor ligand superfamily member 10-like [K04721]
atm (122773479): serine-protein kinase ATM [K04728; EC 2.7.11.1]
il7r (122758218): interleukin-7 receptor subunit alpha [K05072]
122776419: interleukin-7 receptor subunit alpha-like [K05072]
122772252: insulin-like growth factor 1 receptor [K05087; EC 2.7.10.1]
igf1ra (122775584): insulin-like growth factor 1a receptor [K05087; EC 2.7.10.1]
122785986: interleukin-6-like [K05405]
il10 (122767793): interleukin-10 [K05443]
igf1 (122766078): insulin-like growth factor I [K05459]
122776793: insulin-like growth factor I-A [K05459]
ccnb1 (122787055): G2/mitotic-specific cyclin-B1 [K05868]
pdpk1b (122758972): 3-phosphoinositide-dependent protein kinase 1 [K06276; EC 2.7.11.1]
cdpf1 (122766808): cyclin-dependent kinase inhibitor 1B [K06624]
cdkn1bb (122776047): cyclin-dependent kinase inhibitor 1B [K06624]
cdkn1d (122766651): cyclin-dependent kinase inhibitor 1A [K06625]
cdkn1a (122767616): cyclin-dependent kinase inhibitor 1A [K06625]
plk1 (122771702): serine/threonine-protein kinase PLK1 isoform X1 [K06631; EC 2.7.11.21]
mdm2 (122766520): E3 ubiquitin-protein ligase Mdm2 [K06643; EC 2.3.2.27]
irs2a (122761160): insulin receptor substrate 2 [K07187]
irs2b (122763946): insulin receptor substrate 2 [K07187]
irs4b (122767273): insulin receptor substrate 2 [K07187]
122767328: MFS transporter, SP family, solute carrier family 2 (facilitated glucose transporter), member 4 [K07191]
prkaa1 (122758358): 5'-AMP-activated protein kinase catalytic subunit alpha-1 isoform X1 [K07198; EC 2.7.11.31]
prkaa2 (122780667): 5'-AMP-activated protein kinase catalytic subunit alpha-2 isoform X1 [K07198; EC 2.7.11.31]
prkab1a (122758500): 5'-AMP-activated protein kinase, regulatory beta subunit [K07199]
prkab1b (122769652): 5'-AMP-activated protein kinase, regulatory beta subunit [K07199]
prkab2 (122771490): 5'-AMP-activated protein kinase, regulatory beta subunit [K07199]
122759054: 5'-AMP-activated protein kinase, regulatory gamma subunit [K07200]
prkag3b (122760224): 5'-AMP-activated protein kinase, regulatory gamma subunit [K07200]
prkag3a (122760441): 5'-AMP-activated protein kinase, regulatory gamma subunit [K07200]
prkag1 (122768656): 5'-AMP-activated protein kinase, regulatory gamma subunit [K07200]
122772381: 5'-AMP-activated protein kinase, regulatory gamma subunit [K07200]
foxo1a (122773180): forkhead box protein O1 [K07201]
122780167: forkhead box protein O1 [K07201]
ikbkb (122768945): inhibitor of nuclear factor kappa-B kinase subunit beta isoform X1 [K07209; EC 2.7.11.10]
stk11 (122768115): serine/threonine-protein kinase STK11 isoform X1 [K07298; EC 2.7.11.1]
122775750: GTPase KRas [K07827]
zgc:55558 (122785922): GTPase KRas [K07827]
122762332: GABA(A) receptor-associated protein [K08341]
gabarapa (122767337): GABA(A) receptor-associated protein [K08341]
122772883: GABA(A) receptor-associated protein [K08341]
zgc:92606 (122774634): GABA(A) receptor-associated protein [K08341]
araf (122769858): serine/threonine-protein kinase A-Raf [K08845; EC 2.7.11.1]
plk2b (122770159): serine/threonine-protein kinase PLK2b isoform X1 [K08861; EC 2.7.11.21]
plk3 (122776524): serine/threonine-protein kinase PLK3 [K08862; EC 2.7.11.21]
plk4 (122782660): serine/threonine-protein kinase PLK4 [K08863; EC 2.7.11.21]
csnk1e (122759544): casein kinase I [K08960; EC 2.7.11.1]
122785207: casein kinase I [K08960; EC 2.7.11.1]
foxg1c (122773761): forkhead box protein G [K09385]
122782611: forkhead box protein G [K09385]
foxo3a (122782626): forkhead box protein O3 [K09408]
foxo3b (122783833): forkhead box protein O3 [K09408]
foxo6b (122786204): forkhead box protein O3 [K09408]
ccng2 (122762106): cyclin G2 [K10146]
122769578: cyclin G2 [K10146]
122766831: G1/S-specific cyclin-D2-like [K10151]
122775413: G1/S-specific cyclin-D2-like [K10151]
ccndx (122785616): cyclin Dx [K10151]
fbxo32 (122774796): F-box protein 25/32 [K10305]
fbxo25 (122784007): F-box protein 25/32 [K10305]
rag1 (122775491): V(D)J recombination-activating protein 1 [K10628; EC 2.3.2.27]
rag2 (122776160): recombination-activating protein 2 [K10988]
sirt1 (122781865): NAD-dependent protein deacetylase sirtuin 1 [K11411; EC 2.3.1.286]
setd7 (122778922): [histone H3]-lysine4 N-methyltransferase [K11431; EC 2.1.1.364]
prmt1 (122785750): type I protein arginine methyltransferase [K11434; EC 2.1.1.319]
usp7 (122784859): ubiquitin carboxyl-terminal hydrolase 7 [K11838; EC 3.4.19.12]
foxo4 (122778204): forkhead box protein O4 [K12358]
sgk2b (122775081): serine/threonine-protein kinase Sgk2b [K13302; EC 2.7.11.1]
sgk1 (122784132): serine/threonine-protein kinase Sgk1 isoform X1 [K13302; EC 2.7.11.1]
si:ch211-195b13.1 (122786220): STKc_SGK domain-containing protein isoform X1 [K13302; EC 2.7.11.1]
sgk2a (122777739): serine/threonine-protein kinase Sgk2 isoform X1 [K13303; EC 2.7.11.1]
sgk3 (122779392): serine/threonine-protein kinase Sgk3 [K13304; EC 2.7.11.1]
tgfb1a (122773574): transforming growth factor, beta 1a [K13375]
tgfb2 (122774279): transforming growth factor beta-2 proprotein [K13376]
tgfb5 (122778128): transforming growth factor beta-2 proprotein [K13376]
122759683: transforming growth factor beta-3 proprotein-like [K13377]
tgfb3 (122782592): transforming growth factor beta-3 proprotein [K13377]
122770575: homer protein homolog 3-like isoform X1 [K15010]
zgc:73226 (122758535): BCL2/adenovirus E1B 19 kDa protein-interacting protein 3 [K15464]
bnip4 (122782083): BCL2/adenovirus E1B 19 kDa protein-interacting protein 3 [K15464]
bcl6ab (122772805): B-cell lymphoma 6 protein [K15618]
bcl6aa (122780944): B-cell lymphoma 6 protein [K15618]
si:ch73-335l21.1 (122766369): insulin receptor substrate 1 [K16172]
si:ch211-284e13.4 (122779291): insulin receptor substrate 1 [K16172]
122782014: Bcl-2-like protein 11 [K16341]
klf2b (122768869): krueppel-like factor 2 [K17845]
122780350: krueppel-like factor 2 [K17845]
122774824: forkhead box protein O6 [K17847]
122768718: Arf-GAP with GTPase, ANK repeat and PH domain-containing protein 2 [K17848]
agap2 (122777022): Arf-GAP with GTPase, ANK repeat and PH domain-containing protein 2 [K17848]
ccnb2 (122771949): G2/mitotic-specific cyclin-B2 [K21770]
ccnb3 (122766989): G2/mitotic-specific cyclin-B3 [K21771]
122772534: mothers against decapentaplegic homolog 3 [K23605]
smad3b (122775907): mothers against decapentaplegic homolog 3 [K23605]
